A KEGG organism pathway
Organism: Comamonas terrigena (Prokaryotes > Bacteria > Betaproteobacteria > Comamonas)
Projected from a reference pathway through KEGG orthologs, so not all of it need apply to this organism.
Only part of this genome's gene assignments is listed here.

## Reaction sequence 1
Step 1: Phosphoenolpyruvate + CO2 => Oxaloacetate. Orthophosphate + Oxaloacetate <=> H2O + Phosphoenolpyruvate + CO2 (R00345, EC 4.1.1.31). Catalysed by phosphoenolpyruvate carboxylase: ppc (CT3_08050).
Step 2: Oxaloacetate => (S)-Malate. (S)-Malate + NAD+ <=> Oxaloacetate + NADH + H+ (R00342, EC 1.1.1.37). Catalysed by malate dehydrogenase: mdH (CT3_11530).

## Reaction sequence 2 (genes listed for only part of it)
Step 1: CO2 + D-Ribulose 1,5-bisphosphate => 3-Phospho-D-glycerate. Reaction R00024.
Step 2: 3-Phospho-D-glycerate => 3-Phospho-D-glyceroyl phosphate. ATP + 3-Phospho-D-glycerate <=> ADP + 3-Phospho-D-glyceroyl phosphate (R01512, EC 2.7.2.3). Catalysed by phosphoglycerate kinase: pgk (CT3_40810).
Step 3: 3-Phospho-D-glyceroyl phosphate => D-Glyceraldehyde 3-phosphate. D-Glyceraldehyde 3-phosphate + Orthophosphate + NAD+ <=> 3-Phospho-D-glyceroyl phosphate + NADH + H+ (R01061, EC 1.2.1.12). Catalysed by glyceraldehyde 3-phosphate dehydrogenase (phosphorylating): gapA (CT3_40120).
Step 4: D-Glyceraldehyde 3-phosphate <=> Glycerone phosphate (R01015, EC 5.3.1.1). Catalysed by triosephosphate isomerase (TIM): tpiA (CT3_10700).
Step 5: D-Glyceraldehyde 3-phosphate + Glycerone phosphate => D-Fructose 1,6-bisphosphate. D-Fructose 1,6-bisphosphate <=> Glycerone phosphate + D-Glyceraldehyde 3-phosphate (R01068, EC 4.1.2.13). Catalysed by fructose-bisphosphate aldolase, class II: cbbA (CT3_40050).
Step 6: D-Fructose 1,6-bisphosphate => D-Fructose 6-phosphate. D-Fructose 1,6-bisphosphate + H2O <=> D-Fructose 6-phosphate + Orthophosphate (R00762, EC 3.1.3.11). Catalysed by fructose-1,6-bisphosphatase I: fbp (CT3_17050).
Step 7: D-Fructose 6-phosphate + D-Glyceraldehyde 3-phosphate <=> D-Erythrose 4-phosphate + D-Xylulose 5-phosphate (R01067, EC 2.2.1.1). Catalysed by transketolase: tktA (CT3_40110).
Step 8: D-Erythrose 4-phosphate + Glycerone phosphate => Sedoheptulose 1,7-bisphosphate. Sedoheptulose 1,7-bisphosphate <=> Glycerone phosphate + D-Erythrose 4-phosphate (R01829, EC 4.1.2.13). Catalysed by fructose-bisphosphate aldolase, class II: cbbA.
Step 9: From the product of step 7: D-Erythrose 4-phosphate + D-Fructose 6-phosphate => Sedoheptulose 7-phosphate + D-Glyceraldehyde 3-phosphate. Sedoheptulose 7-phosphate + D-Glyceraldehyde 3-phosphate <=> D-Erythrose 4-phosphate + D-Fructose 6-phosphate (R08575, EC 2.2.1.2). Catalysed by transaldolase: tal (CT3_06160).
Step 10: From the product of step 8: Sedoheptulose 1,7-bisphosphate => Sedoheptulose 7-phosphate. Reaction R01845.
Step 11: Sedoheptulose 7-phosphate + D-Glyceraldehyde 3-phosphate <=> D-Ribose 5-phosphate + D-Xylulose 5-phosphate (R01641, EC 2.2.1.1). Catalysed by transketolase: tktA.
Step 12: D-Ribose 5-phosphate <=> D-Ribulose 5-phosphate (R01056, EC 5.3.1.6). Catalysed by ribose 5-phosphate isomerase A: rpiA (CT3_21880).
Step 13: From the product of step 11: D-Xylulose 5-phosphate => D-Ribulose 5-phosphate. D-Ribulose 5-phosphate <=> D-Xylulose 5-phosphate (R01529, EC 5.1.3.1). Catalysed by ribulose-phosphate 3-epimerase: rpe (CT3_38900).
Step 14: D-Ribulose 5-phosphate => D-Ribulose 1,5-bisphosphate. Reaction R01523.

## Further reactions
  (S)-Malate <=> Pyruvate + CO2. (S)-Malate + NADP+ <=> Pyruvate + CO2 + NADPH + H+ (R00216, EC 1.1.1.40). Catalysed by malate dehydrogenase (oxaloacetate-decarboxylating)(NADP+): maeB (CT3_32680), maeB1 (CT3_41250).

Name of this pathway: Carbon fixation in photosynthetic organisms - Comamonas terrigena
KEGG pathway ctez00710
Class: Metabolism > Energy metabolism

## Modules complete in this genome
  CAM (Crassulacean acid metabolism), dark (M00168)
